Organism: Flavobacterium enshiense DK69. Proteins placed by automatic annotation (unreviewed entries).

Sub-pathway: L-valine from pyruvate
Step 4 of 4: branched-chain-amino-acid transaminase (EC 2.6.1.42). Genes: Q767_09210 (V6S7G7)
  L-leucine + 2-oxoglutarate = 4-methyl-2-oxopentanoate + L-glutamate [RHEA:18321]
  L-valine + 2-oxoglutarate = 3-methyl-2-oxobutanoate + L-glutamate [RHEA:24813]
  L-isoleucine + 2-oxoglutarate = (S)-3-methyl-2-oxopentanoate + L-glutamate [RHEA:24801]
Step 4 of 4: branched-chain-amino-acid transaminase (EC 2.6.1.42). Genes: Q767_05375 (V6SG86)
  L-isoleucine + 2-oxoglutarate = (S)-3-methyl-2-oxopentanoate + L-glutamate [RHEA:24801]
  L-valine + 2-oxoglutarate = 3-methyl-2-oxobutanoate + L-glutamate [RHEA:24813]
  L-leucine + 2-oxoglutarate = 4-methyl-2-oxopentanoate + L-glutamate [RHEA:18321]

Pathway: L-valine biosynthesis (amino-acid biosynthesis) in Flavobacterium enshiense DK69.
